Organism: Clostridium combesii. Proteins placed by automatic annotation (unreviewed entries).

Sub-pathway: (R)-pantoate from 3-methyl-2-oxobutanoate
Step 1 of 2: 3-methyl-2-oxobutanoate hydroxymethyltransferase (EC 2.1.2.11). Genes: panB (CS538_06140, A0A2G7HI86)
  (6R)-5,10-methylene-5,6,7,8-tetrahydrofolate + 3-methyl-2-oxobutanoate + H2O = 2-dehydropantoate + (6S)-5,6,7,8-tetrahydrofolate [RHEA:11824]
Step 2 of 2: 2-dehydropantoate 2-reductase (EC 1.1.1.169). Genes: CS538_00715 (A0A2G7HLA4)
  (R)-pantoate + NADP(+) = 2-dehydropantoate + NADPH + H(+) [RHEA:16233]

Sub-pathway: beta-alanine from L-aspartate
Step 1 of 1: aspartate 1-decarboxylase (EC 4.1.1.11). Genes: panD (CS538_06130, A0A2G7HKB1)
  L-aspartate + H(+) = beta-alanine + CO2 [RHEA:19497]

Sub-pathway: (R)-pantothenate from (R)-pantoate and beta-alanine
Step 1 of 1: pantoate--beta-alanine ligase (AMP-forming) (EC 6.3.2.1). Genes: panC (CS538_06135, A0A2G7HI26)
  (R)-pantoate + beta-alanine + ATP = (R)-pantothenate + AMP + diphosphate + H(+) [RHEA:10912]

Pathway: (R)-pantothenate biosynthesis (cofactor biosynthesis) in Clostridium combesii.
